# Histidine metabolism - Methanocella paludicola
KEGG pathway mpd00340
Organism: Methanocella paludicola (Prokaryotes > Archaea > Methanobacteriota > Methanocella)
Derived from the reference map by orthology, which does not show that the pathway is active here.
Class: Metabolism > Amino acid metabolism

## Histidine biosynthesis, PRPP => histidine (module M00026, partly present)
1. 5-Phospho-alpha-D-ribose 1-diphosphate <=> 1-(5-Phospho-D-ribosyl)-ATP. 1-(5-Phospho-D-ribosyl)-ATP + Diphosphate <=> ATP + 5-Phospho-alpha-D-ribose 1-diphosphate (R01071, EC 2.4.2.17). Catalysed by ATP phosphoribosyltransferase: hisG (MCP_2779).
2. 1-(5-Phospho-D-ribosyl)-ATP => Phosphoribosyl-AMP. 1-(5-Phospho-D-ribosyl)-ATP + H2O <=> Phosphoribosyl-AMP + Diphosphate (R04035, EC 3.6.1.31). Catalysed by phosphoribosyl-ATP pyrophosphohydrolase: hisE (MCP_1982).
3. Phosphoribosyl-AMP => 5-(5-Phospho-D-ribosylaminoformimino)-1-(5-phosphoribosyl)-imidazole-4-carboxamide. Phosphoribosyl-AMP + H2O <=> 5-(5-Phospho-D-ribosylaminoformimino)-1-(5-phosphoribosyl)-imidazole-4-carboxamide (R04037, EC 3.5.4.19). Catalysed by phosphoribosyl-AMP cyclohydrolase: hisI (MCP_0573).
4. 5-(5-Phospho-D-ribosylaminoformimino)-1-(5-phosphoribosyl)-imidazole-4-carboxamide <=> N-(5'-Phospho-D-1'-ribulosylformimino)-5-amino-1-(5''-phospho-D-ribosyl)-4-imidazolecarboxamide (R04640, EC 5.3.1.16). Catalysed by phosphoribosylformimino-5-aminoimidazole carboxamide ribotide isomerase: hisA (MCP_0907), MCP_2811.
5. N-(5'-Phospho-D-1'-ribulosylformimino)-5-amino-1-(5''-phospho-D-ribosyl)-4-imidazolecarboxamide => D-erythro-1-(Imidazol-4-yl)glycerol 3-phosphate. N-(5'-Phospho-D-1'-ribulosylformimino)-5-amino-1-(5''-phospho-D-ribosyl)-4-imidazolecarboxamide + L-Glutamine <=> D-erythro-1-(Imidazol-4-yl)glycerol 3-phosphate + 1-(5'-Phosphoribosyl)-5-amino-4-imidazolecarboxamide + L-Glutamate (R04558, EC 4.3.2.10). Catalysed by imidazole glycerol-phosphate synthase subunit HisF: hisF (MCP_0335); imidazole glycerol-phosphate synthase subunit HisH: hisH (MCP_0639).
6. D-erythro-1-(Imidazol-4-yl)glycerol 3-phosphate => 3-(Imidazol-4-yl)-2-oxopropyl phosphate. D-erythro-1-(Imidazol-4-yl)glycerol 3-phosphate <=> 3-(Imidazol-4-yl)-2-oxopropyl phosphate + H2O (R03457, EC 4.2.1.19). Catalysed by imidazoleglycerol-phosphate dehydratase: hisB (MCP_0809).
7. 3-(Imidazol-4-yl)-2-oxopropyl phosphate <=> L-Histidinol phosphate. L-Histidinol phosphate + 2-Oxoglutarate <=> 3-(Imidazol-4-yl)-2-oxopropyl phosphate + L-Glutamate (R03243, EC 2.6.1.9). Catalysed by histidinol-phosphate aminotransferase: hisC (MCP_1006).
8. L-Histidinol phosphate => L-Histidinol. Reaction R03013. No gene is listed for this step.
9. L-Histidinol => L-Histidinal. L-Histidinol + NAD+ <=> L-Histidinal + NADH + H+ (R03012, EC 1.1.1.23). Catalysed by histidinol dehydrogenase: hisD (MCP_0704).
10. L-Histidinal => L-Histidine. L-Histidinal + H2O + NAD+ <=> L-Histidine + NADH + H+ (R01163, EC 1.1.1.23). Catalysed by histidinol dehydrogenase: hisD.
